A KEGG organism pathway
Organism: Yersinia rochesterensis (Prokaryotes > Bacteria > Enterobacteria > Yersinia)
Projected from a reference pathway through KEGG orthologs, so not all of it need apply to this organism.

[Reaction sequence 1]
1) D-Glucuronate <=> D-Fructuronate (R01482, EC 5.3.1.12). Catalysed by glucuronate isomerase: CH54_3078.
2) D-Fructuronate <=> D-Mannonate. D-Mannonate + NAD+ <=> D-Fructuronate + NADH + H+ (R02454, EC 1.1.1.57). Catalysed by fructuronate reductase: CH54_4005.
3) D-Mannonate <=> 2-Dehydro-3-deoxy-D-gluconate. D-Mannonate <=> 2-Dehydro-3-deoxy-D-gluconate + H2O (R05606, EC 4.2.1.8). Catalysed by mannonate dehydratase: uxuA (CH54_4006).
4) 2-Dehydro-3-deoxy-D-gluconate <=> 2-Dehydro-3-deoxy-6-phospho-D-gluconate. ATP + 2-Dehydro-3-deoxy-D-gluconate <=> ADP + 2-Dehydro-3-deoxy-6-phospho-D-gluconate (R01541, EC 2.7.1.45). Catalysed by 2-dehydro-3-deoxygluconokinase: CH54_2399.
5) 2-Dehydro-3-deoxy-6-phospho-D-gluconate <=> Pyruvate + D-Glyceraldehyde 3-phosphate. 2-Dehydro-3-deoxy-6-phospho-D-gluconate <=> D-Glyceraldehyde 3-phosphate + Pyruvate (R05605, EC 4.1.2.14). Catalysed by 2-dehydro-3-deoxyphosphogluconate aldolase / (4S)-4-hydroxy-2-oxoglutarate aldolase: eda (CH54_611).

[Reaction sequence 2]
1) D-Galacturonate <=> D-Tagaturonate (R01983, EC 5.3.1.12). Catalysed by glucuronate isomerase: CH54_3078.
2) D-Tagaturonate => D-Altronate. D-Altronate + NAD+ <=> D-Tagaturonate + NADH + H+ (R02555, EC 1.1.1.58). Catalysed by tagaturonate reductase: CH54_3079.
3) D-Altronate => 2-Dehydro-3-deoxy-D-gluconate. D-Altronate <=> 2-Dehydro-3-deoxy-D-gluconate + H2O (R01540, EC 4.2.1.7). Catalysed by altronate hydrolase: CH54_3080.
4) 2-Dehydro-3-deoxy-D-gluconate <=> 2-Dehydro-3-deoxy-6-phospho-D-gluconate. Reaction R01541 (CH54_2399), as in step 4 of reaction sequence 1.
5) 2-Dehydro-3-deoxy-6-phospho-D-gluconate <=> Pyruvate + D-Glyceraldehyde 3-phosphate. Reaction R05605 (eda), as in step 5 of reaction sequence 1.

[Further reactions]
  UDP-glucose <=> UDP-glucuronate. UDP-glucose + H2O + 2 NAD+ <=> UDP-glucuronate + 2 NADH + 2 H+ (R00286, EC 1.1.1.22). Catalysed by UDPglucose 6-dehydrogenase: CH54_556.
  D-Xylulose <=> D-Xylulose 5-phosphate. ATP + D-Xylulose <=> ADP + D-Xylulose 5-phosphate (R01639, EC 2.7.1.17). Catalysed by xylulokinase: xylB (CH54_2445).
  D-Glucose 1-phosphate => UDP-glucose. UTP + D-Glucose 1-phosphate <=> Diphosphate + UDP-glucose (R00289, EC 2.7.7.9). Catalysed by UTP--glucose-1-phosphate uridylyltransferase: galU (CH54_987), galU (CH54_988).
  D-Xylose <=> D-Xylulose (R01432, EC 5.3.1.5). Catalysed by xylose isomerase: xylA (CH54_2444).
  Pectate => 4-(4-Deoxy-alpha-D-gluc-4-enuronosyl)-D-galacturonate. Pectate <=> 4-(4-Deoxy-alpha-D-gluc-4-enuronosyl)-D-galacturonate + Pectate (R02361, EC 4.2.2.2, 4.2.2.9). Catalysed by pectate lyase: CH54_2402; pectate disaccharide-lyase: CH54_231.
  4-(4-Deoxy-alpha-D-gluc-4-enuronosyl)-D-galacturonate => 5-Dehydro-4-deoxy-D-glucuronate. 4-(4-Deoxy-alpha-D-gluc-4-enuronosyl)-D-galacturonate <=> 2 5-Dehydro-4-deoxy-D-glucuronate (R04382, EC 4.2.2.6). Catalysed by oligogalacturonide lyase: CH54_221.
  5-Dehydro-4-deoxy-D-glucuronate <=> (4S)-4,6-Dihydroxy-2,5-dioxohexanoate (R04383, EC 5.3.1.17). Catalysed by 4-deoxy-L-threo-5-hexosulose-uronate ketol-isomerase: CH54_233.
  Digalacturonate => 4-Deoxy-L-threo-hex-4-enopyranuronate. Digalacturonate <=> 4-Deoxy-L-threo-hex-4-enopyranuronate + D-Galacturonate (R13198, EC 4.2.2.6). Catalysed by oligogalacturonide lyase: CH54_221.
  4-Deoxy-L-threo-hex-4-enopyranuronate <=> 5-Dehydro-4-deoxy-D-glucuronate (R13196, EC 4.2.99.25). Catalysed by unsaturated pyranuronate lyase: CH54_234.
  2-Dehydro-3-deoxy-D-gluconate <=> (4S)-4,6-Dihydroxy-2,5-dioxohexanoate. 2-Dehydro-3-deoxy-D-gluconate + NAD+ <=> (4S)-4,6-Dihydroxy-2,5-dioxohexanoate + NADH + H+ (R01542, EC 1.1.1.127). Catalysed by 2-dehydro-3-deoxy-D-gluconate 5-dehydrogenase: kduD (CH54_232).
  D-Ribulose 5-phosphate <=> D-Xylulose 5-phosphate (R01529, EC 5.1.3.1). Catalysed by ribulose-phosphate 3-epimerase: rpe (CH54_2302).
  D-Ribulose <=> D-Ribulose 5-phosphate. ATP + D-Ribulose <=> ADP + D-Ribulose 5-phosphate (R01526, EC 2.7.1.16). Catalysed by L-ribulokinase: araB (CH54_456).
  L-Arabinose <=> L-Ribulose (R01761, EC 5.3.1.4). Catalysed by L-arabinose isomerase: CH54_457.
  L-Ribulose <=> L-Ribulose 5-phosphate. ATP + L-Ribulose <=> ADP + L-Ribulose 5-phosphate (R02439, EC 2.7.1.16). Catalysed by L-ribulokinase: araB.
  L-Ribulose 5-phosphate <=> D-Xylulose 5-phosphate (R05850, EC 5.1.3.4). Catalysed by L-ribulose-5-phosphate 4-epimerase: araD (CH54_483).

The pathway described above: Pentose and glucuronate interconversions - Yersinia rochesterensis
KEGG pathway ykr00040
Class: Metabolism > Carbohydrate metabolism

[Modules complete in this genome]
  Glucuronate degradation, glucuronate => pyruvate + glyceraldehyde-3P (M00061)
  Galacturonate degradation, bacteria, galacturonate => pyruvate + glyceraldehyde-3P (M00631)
